# Cell cycle - Caulobacter - Methyloligella sp. GL2
KEGG pathway metg04112
Organism: Methyloligella sp. GL2 (Prokaryotes > Bacteria > Alphaproteobacteria > Methyloligella)
Genes are placed on KEGG's reference pathway by orthology. The organism may not use every step.
Class: Cellular Processes > Cell growth and death

Interactions and regulation (reference wiring, genes placed by orthology):
  Key: -> activation, -| inhibition, => induced expression, =| repressed expression, --- binding, -+- dissociation, ..> indirect effect, -/- lost interaction, ... state change.
  HT051_06515 [pleC]/HT051_06665 [pleC] -> HT051_08125 [pleD] (phosphorylation)
  HT051_06515 [pleC]/HT051_06665 [pleC] -| HT051_08120 [divK] (dephosphorylation)
  HT051_06515 [pleC]/HT051_06665 [pleC] --- HT051_06280 [divJ]
  HT051_08120 [divK] -| HT051_10675 [cckA]
  HT051_10675 [cckA] -> HT051_05295 [chpT] (phosphorylation)
  HT051_05295 [chpT] -> HT051_05325 [ctrA] (phosphorylation)
  HT051_05295 [chpT] -| HT051_04470 [cpdR] (phosphorylation)
  HT051_05325 [ctrA] => HT051_08120 [divK]; HT051_11365 [ftsQ]; ftsZ; ftsA; ftsW; murG; HT051_13160 [ccrM]; HT051_03460 [flp]/HT051_14795 [flp]; HT051_08125 [pleD]
  HT051_06280 [divJ] -> HT051_08120 [divK]; HT051_08125 [pleD] (phosphorylation)
  dnaA => HT051_08340 [dnaB]
  lon -| HT051_13160 [ccrM]
  the complex of clpP + clpX -| HT051_05325 [ctrA]
  the complex of clpP + clpX -| HT051_04470 [cpdR]

Genes:
  lon (HT051_08885): endopeptidase La [K01338; EC 3.4.21.53]
  clpP (HT051_08895): ATP-dependent Clp endopeptidase proteolytic subunit ClpP [K01358; EC 3.4.21.92]
  dnaA (HT051_00005): chromosomal replication initiator protein DnaA [K02313]
  HT051_08340: replicative DNA helicase [K02314; EC 5.6.2.3]
  HT051_08125: PleD family two-component system response regulator [K02488; EC 2.7.7.65]
  murG (HT051_11385): undecaprenyldiphospho-muramoylpentapeptide beta-N-acetylglucosaminyltransferase [K02563; EC 2.4.1.227]
  HT051_03460: Flp family type IVb pilin [K02651]
  HT051_14795: Flp family type IVb pilin [K02651]
  ftsZ (HT051_11355): cell division protein FtsZ [K03531]
  clpX (HT051_08890): ATP-dependent Clp protease ATP-binding subunit ClpX [K03544]
  ftsW (HT051_11390): putative lipid II flippase FtsW [K03588; EC 2.4.99.28]
  HT051_11365: cell division protein FtsQ/DivIB [K03589]
  ftsA (HT051_11360): cell division protein FtsA [K03590]
  HT051_06515: PAS-domain containing protein [K07716; EC 2.7.13.3]
  HT051_06665: HAMP domain-containing histidine kinase [K07716; EC 2.7.13.3]
  HT051_06280: PAS domain-containing sensor histidine kinase [K11357; EC 2.7.13.3]
  HT051_08120: response regulator [K11443]
  rseP (HT051_08705): RIP metalloprotease RseP [K11749; EC 3.4.24.-]
  HT051_13160: site-specific DNA-methyltransferase [K13581; EC 2.1.1.72]
  HT051_05325: response regulator transcription factor [K13584]
  HT051_10675: PAS domain-containing protein [K13587; EC 2.7.13.3]
  HT051_05295: histidine phosphotransferase [K13588]
  HT051_04470: response regulator [K13589]
